Organism: Rattus norvegicus (translated from human by orthology)
Evidence: text mining, prediction, high-throughput screens or automatic expansion of pathway diagrams; not curated as such by hand

Text-mined or predicted regulation:
- Transcription factors without a cited paper, each regulates transcription of [this gene product]: A0A8I5ZMQ8, Egr1, Esr1, Ets1, Fos, Foxa1, Gata2, Mitf, Prdm14 [PAZAR, DoRothEA confidence D]; A6IHU9 [HOCOMOCO, PAZAR, DoRothEA confidence C]; Elf5 [HOCOMOCO, ReMap, DoRothEA confidence C]; Myod1, Nr5a2, Zc3h8 [ReMap, DoRothEA confidence D]; Tfap2a [ENCODE-proximal]; Tfap2c [ENCODE-proximal, HOCOMOCO, JASPAR, PAZAR, DoRothEA confidence C]

Target: Pyroxd2
Identifier: Q68FT3
Protein name: Pyridine nucleotide-disulfide oxidoreductase domain-containing protein 2